(R)-pantothenate biosynthesis in Oceanobacillus oncorhynchi

Class: Cofactor biosynthesis. Proteins placed by automatic annotation (unreviewed entries).

Sub-pathway: (R)-pantoate from 3-methyl-2-oxobutanoate
Step 1 of 2: 3-methyl-2-oxobutanoate hydroxymethyltransferase (EC 2.1.2.11). Genes: panB (BN997_00326, A0A0A1MLF7)
  (6R)-5,10-methylene-5,6,7,8-tetrahydrofolate + 3-methyl-2-oxobutanoate + H2O = 2-dehydropantoate + (6S)-5,6,7,8-tetrahydrofolate [RHEA:11824]
Step 2 of 2: 2-dehydropantoate 2-reductase (EC 1.1.1.169). Genes: panE (BN997_00327, A0A0A1MBS8)
  (R)-pantoate + NADP(+) = 2-dehydropantoate + NADPH + H(+) [RHEA:16233]

Sub-pathway: beta-alanine from L-aspartate
Step 1 of 1: aspartate 1-decarboxylase (EC 4.1.1.11). Genes: panD (BN997_00324, A0A0A1M5E2)
  L-aspartate + H(+) = beta-alanine + CO2 [RHEA:19497]

Sub-pathway: (R)-pantothenate from (R)-pantoate and beta-alanine
Step 1 of 1: pantoate--beta-alanine ligase (AMP-forming) (EC 6.3.2.1). Genes: panC (BN997_00325, A0A0A1MN47)
  (R)-pantoate + beta-alanine + ATP = (R)-pantothenate + AMP + diphosphate + H(+) [RHEA:10912]
